Pathway: Pyrimidine metabolism - Sedimentisphaera salicampi
KEGG pathway pbp00240
Organism: Sedimentisphaera salicampi (Prokaryotes > Bacteria > Planctomycetota > Sedimentisphaera)
Genes are placed on KEGG's reference pathway by orthology. The organism may not use every step.
Class: Metabolism > Nucleotide metabolism

Pyrimidine ribonucleotide biosynthesis, UMP => UDP/UTP,CDP/CTP (module M00052, complete in this genome)
1. UMP <=> UDP. ATP + UMP <=> ADP + UDP (R00158, EC 2.7.4.22). Catalysed by uridylate kinase: pyrH (STSP1_02408).
2. UDP <=> UTP. ATP + UDP <=> ADP + UTP (R00156, EC 2.7.4.6). Catalysed by nucleoside-diphosphate kinase: ndk (STSP1_01448).
3. UTP => CTP. ATP + UTP + Ammonia <=> ADP + Orthophosphate + CTP (R00571, EC 6.3.4.2). Catalysed by CTP synthase: pyrG (STSP1_00369). Alternatively: ATP + UTP + L-Glutamine + H2O <=> ADP + Orthophosphate + CTP + L-Glutamate (R00573, EC 6.3.4.2). Catalysed by CTP synthase: pyrG.
4. CTP <=> CDP. ATP + CDP <=> ADP + CTP (R00570, EC 2.7.4.6). Catalysed by nucleoside-diphosphate kinase: ndk.

De novo pyrimidine biosynthesis, glutamine (+ PRPP) => UMP (module M00051, partly present)
1. L-Glutamine => Carbamoyl phosphate. 2 ATP + L-Glutamine + HCO3- + H2O <=> 2 ADP + Orthophosphate + L-Glutamate + Carbamoyl phosphate (R00575, EC 6.3.5.5). Catalysed by carbamoyl-phosphate synthase large subunit: carB (STSP1_02358), STSP1_02141; carbamoyl-phosphate synthase small subunit: carA (STSP1_02357).
2. Carbamoyl phosphate => N-Carbamoyl-L-aspartate. Carbamoyl phosphate + L-Aspartate <=> Orthophosphate + N-Carbamoyl-L-aspartate (R01397, EC 2.1.3.2). Catalysed by aspartate carbamoyltransferase catalytic subunit: pyrB (STSP1_02396).
3. N-Carbamoyl-L-aspartate <=> (S)-Dihydroorotate. (S)-Dihydroorotate + H2O <=> N-Carbamoyl-L-aspartate (R01993, EC 3.5.2.3). Catalysed by dihydroorotase: pyrC (STSP1_02395).
4. (S)-Dihydroorotate <=> Orotate. (S)-Dihydroorotate + NAD+ <=> Orotate + H+ + NADH (R01869, EC 1.3.1.14). Catalysed by dihydroorotate dehydrogenase electron transfer subunit: pyrK_2 (STSP1_01003); dihydroorotate dehydrogenase (NAD+) catalytic subunit: pyrD (STSP1_01004).
5. Orotate + 5-Phospho-alpha-D-ribose 1-diphosphate <=> Orotidine 5'-phosphate. Orotidine 5'-phosphate + Diphosphate <=> Orotate + 5-Phospho-alpha-D-ribose 1-diphosphate (R01870, EC 2.4.2.10). Catalysed by orotate phosphoribosyltransferase: pyrE (STSP1_02235).
6. Orotidine 5'-phosphate => UMP. Orotidine 5'-phosphate <=> UMP + CO2 (R00965, EC 4.1.1.23). Catalysed by orotidine-5'-phosphate decarboxylase: STSP1_00347.

Pyrimidine deoxyribonucleotide biosynthesis, UDP => dTTP (module M00938, partly present)
1. UDP => dUDP. dUDP + Thioredoxin disulfide + H2O <=> Thioredoxin + UDP (R02018, EC 1.17.4.1). Catalysed by ribonucleoside-diphosphate reductase alpha chain: nrdJ (STSP1_02191).
2. dUDP <=> dUTP. ATP + dUDP <=> ADP + dUTP (R02331, EC 2.7.4.6). Catalysed by nucleoside-diphosphate kinase: ndk.
3. dUTP => dUMP. Reaction R02100. No gene is listed for this step.
4. dUMP => dTMP. 5,10-Methylenetetrahydrofolate + dUMP + NADPH + H+ <=> Tetrahydrofolate + dTMP + NADP+ (R06613, EC 2.1.1.148). Catalysed by thymidylate synthase (FAD): thyX (STSP1_01018).
5. dTMP => dTDP. ATP + dTMP <=> ADP + dTDP (R02094, EC 2.7.4.9). Catalysed by dTMP kinase: tmk (STSP1_01804).
6. dTDP <=> dTTP. ATP + dTDP <=> ADP + dTTP (R02093, EC 2.7.4.6). Catalysed by nucleoside-diphosphate kinase: ndk.

Deoxyribonucleotide biosynthesis, ADP/GDP/CDP/UDP => dATP/dGTP/dCTP/dUTP (module M00053, partly present)
1. ADP => dADP. dADP + Thioredoxin disulfide + H2O <=> Thioredoxin + ADP (R02017, EC 1.17.4.1). Catalysed by ribonucleoside-diphosphate reductase alpha chain: nrdJ.
2. dADP => dATP. ATP + dADP <=> ADP + dATP (R01137, EC 2.7.4.6). Catalysed by nucleoside-diphosphate kinase: ndk.
3. New starting compound: GDP => dGDP. dGDP + Thioredoxin disulfide + H2O <=> GDP + Thioredoxin (R02019, EC 1.17.4.1). Catalysed by ribonucleoside-diphosphate reductase alpha chain: nrdJ.
4. dGDP => dGTP. ATP + dGDP <=> ADP + dGTP (R01857, EC 2.7.4.6). Catalysed by nucleoside-diphosphate kinase: ndk.
5. New starting compound: CDP => dCDP. dCDP + Thioredoxin disulfide + H2O <=> Thioredoxin + CDP (R02024, EC 1.17.4.1). Catalysed by ribonucleoside-diphosphate reductase alpha chain: nrdJ.
6. dCDP <=> dCTP. ATP + dCDP <=> ADP + dCTP (R02326, EC 2.7.4.6). Catalysed by nucleoside-diphosphate kinase: ndk.
7. New starting compound: UDP => dUDP. Reaction R02018 (nrdJ), as in step 1 of module M00938.
8. dUDP <=> dUTP. Reaction R02331 (ndk), as in step 2 of module M00938.

Further reactions
Uracil => UMP. UMP + Diphosphate <=> Uracil + 5-Phospho-alpha-D-ribose 1-diphosphate (R00966, EC 2.4.2.9). Catalysed by pyrimidine operon attenuation protein / uracil phosphoribosyltransferase: pyrR (STSP1_02397).
UMP => Uridine. UMP + H2O <=> Uridine + Orthophosphate (R00963, EC 3.1.3.5). Catalysed by 5'/3'-nucleotidase: surE (STSP1_00012).
Uridine => UMP. ATP + Uridine <=> ADP + UMP (R00964, EC 2.7.1.48). Catalysed by uridine kinase: udk (STSP1_00218).
Uridine => UMP. UTP + Uridine <=> UDP + UMP (R00967). Catalysed by uridine kinase: udk.
Uridine => UMP. GTP + Uridine <=> GDP + UMP (R00968, EC 2.7.1.48). Catalysed by uridine kinase: udk.
Uridine => UMP. ITP + Uridine <=> IDP + UMP (R00970). Catalysed by uridine kinase: udk.
Uridine => UMP. dGTP + Uridine <=> dGDP + UMP (R01880). Catalysed by uridine kinase: udk.
Uridine => UMP. dTTP + Uridine <=> dTDP + UMP (R02097). Catalysed by uridine kinase: udk.
Uridine => UMP. dCTP + Uridine <=> dCDP + UMP (R02327). Catalysed by uridine kinase: udk.
Uridine => UMP. dUTP + Uridine <=> dUDP + UMP (R02332). Catalysed by uridine kinase: udk.
dUMP => dUDP. ATP + dUMP <=> ADP + dUDP (R02098, EC 2.7.4.9). Catalysed by dTMP kinase: tmk.
dUMP => Deoxyuridine. dUMP + H2O <=> Deoxyuridine + Orthophosphate (R02102, EC 3.1.3.5). Catalysed by 5'/3'-nucleotidase: surE.
dTMP => Thymidine. dTMP + H2O <=> Thymidine + Orthophosphate (R01569, EC 3.1.3.5). Catalysed by 5'/3'-nucleotidase: surE.
dTTP => dTMP. dTTP + H2O <=> dTMP + Diphosphate (R11323, EC 3.6.1.-). Catalysed by nucleoside triphosphate pyrophosphatase: yhdE (STSP1_01724).
UTP => UMP. UTP + H2O <=> UMP + Diphosphate (R00662, EC 3.6.1.-). Catalysed by nucleoside triphosphate pyrophosphatase: yhdE.
CTP => CMP. CTP + H2O <=> CMP + Diphosphate (R00515, EC 3.6.1.-). Catalysed by nucleoside triphosphate pyrophosphatase: yhdE.
Cytidine => CMP. ATP + Cytidine <=> ADP + CMP (R00513, EC 2.7.1.48). Catalysed by uridine kinase: udk.
CMP => Cytidine. CMP + H2O <=> Cytidine + Orthophosphate (R00511, EC 3.1.3.5). Catalysed by 5'/3'-nucleotidase: surE.
Cytidine => CMP. UTP + Cytidine <=> UDP + CMP (R00516). Catalysed by uridine kinase: udk.
CMP <=> CDP. ATP + CMP <=> ADP + CDP (R00512, EC 2.7.4.25). Catalysed by CMP/dCMP kinase: cmk (STSP1_00467).
dCMP => Deoxycytidine. dCMP + H2O <=> Deoxycytidine + Orthophosphate (R01664, EC 3.1.3.5). Catalysed by 5'/3'-nucleotidase: surE.
dCMP <=> dCDP. ATP + dCMP <=> ADP + dCDP (R01665, EC 2.7.4.25). Catalysed by CMP/dCMP kinase: cmk.
2'-Deoxy-5-hydroxymethylcytidine-5'-diphosphate => 2'-Deoxy-5-hydroxymethylcytidine-5'-triphosphate. 2'-Deoxy-5-hydroxymethylcytidine-5'-diphosphate + ATP <=> 2'-Deoxy-5-hydroxymethylcytidine-5'-triphosphate + ADP (R00139, EC 2.7.4.6). Catalysed by nucleoside-diphosphate kinase: ndk.
Cytidine => CMP. GTP + Cytidine <=> GDP + CMP (R00517, EC 2.7.1.48). Catalysed by uridine kinase: udk.
Cytidine => CMP. dATP + Cytidine <=> dADP + CMP (R01548). Catalysed by uridine kinase: udk.
Cytidine => CMP. dGTP + Cytidine <=> dGDP + CMP (R02091). Catalysed by uridine kinase: udk.
Cytidine => CMP. dCTP + Cytidine <=> dCDP + CMP (R02371). Catalysed by uridine kinase: udk.
Cytidine => CMP. dUTP + Cytidine <=> dUDP + CMP (R02372). Catalysed by uridine kinase: udk.
2',3'-Cyclic UMP => 3'-UMP. 2',3'-Cyclic UMP + H2O <=> 3'-UMP (R03538, EC 3.1.4.16). Catalysed by 2',3'-cyclic-nucleotide 2'-phosphodiesterase: STSP1_01246.
3'-UMP => Uridine. 3'-UMP + H2O <=> Uridine + Orthophosphate (R01877, EC 3.1.3.6). Catalysed by 5'/3'-nucleotidase: surE.
2',3'-Cyclic CMP => 3'-CMP. 2',3'-Cyclic CMP + H2O <=> 3'-CMP (R03929, EC 3.1.4.16). Catalysed by 2',3'-cyclic-nucleotide 2'-phosphodiesterase: STSP1_01246.
3'-CMP => Cytidine. 3'-CMP + H2O <=> Cytidine + Orthophosphate (R02370, EC 3.1.3.6). Catalysed by 5'/3'-nucleotidase: surE.

Modules complete in this genome
Pyrimidine ribonucleotide biosynthesis, UMP => UDP/UTP,CDP/CTP (M00052)
